Ethanolamine degradation in Psychromonas ingrahamii 37

Class: Amine and polyamine degradation. Proteins placed by automatic annotation (unreviewed entries).

Member: ethanolamine ammonia-lyase (EC 4.3.1.7). Genes: eutB (Ping_0276, A1SRM7), eutC (Ping_0277, A1SRM8)
  ethanolamine = acetaldehyde + NH4(+) [RHEA:15313]
